Adenosylcobalamin biosynthesis in Paenibacillus albicereus

Class: Cofactor biosynthesis. Proteins placed by automatic annotation (unreviewed entries).

Sub-pathway: adenosylcobalamin from cob(II)yrinate a,c-diamide
Step 2 of 7: corrinoid adenosyltransferase (EC 2.5.1.17). Genes: HGI30_07265 (A0A6H2GVE2)
  2 cob(II)yrinate a,c diamide + reduced [electron-transfer flavoprotein] + 2 ATP = 2 adenosylcob(III)yrinate a,c-diamide + 2 triphosphate + oxidized [electron-transfer flavoprotein] + 3 H(+) [RHEA:11528]
  2 cob(II)alamin + reduced [electron-transfer flavoprotein] + 2 ATP = 2 adenosylcob(III)alamin + 2 triphosphate + oxidized [electron-transfer flavoprotein] + 3 H(+) [RHEA:28671]
